D-tagatose 6-phosphate degradation in Viridibacillus arenosi FSL R5-213

Class: Carbohydrate metabolism. Proteins placed by automatic annotation (unreviewed entries).

Sub-pathway: D-glyceraldehyde 3-phosphate and glycerone phosphate from D-tagatose 6-phosphate
Step 1 of 2: tagatose-6-phosphate kinase (EC 2.7.1.144). Genes: C176_06057 (W4F1Q2)
  D-tagatofuranose 6-phosphate + ATP = D-tagatofuranose 1,6-bisphosphate + ADP + H(+) [RHEA:12420]
